Pathway: Fatty acid degradation - Mammaliicoccus vitulinus
KEGG pathway mvt00071
Organism: Mammaliicoccus vitulinus (Prokaryotes > Bacteria > Bacilli > Mammaliicoccus)
The steps and any description are KEGG's general ones. This genome's genes are matched to them by orthology.
Class: Metabolism > Lipid metabolism

[beta-Oxidation (module M00087, partly present)]
(1) Palmitoyl-CoA => trans-Hexadec-2-enoyl-CoA. Reaction R01279. No gene is listed for this step.
(2) trans-Hexadec-2-enoyl-CoA <=> (S)-3-Hydroxyhexadecanoyl-CoA. (S)-3-Hydroxyhexadecanoyl-CoA <=> trans-Hexadec-2-enoyl-CoA + H2O (R04738, EC 4.2.1.17). Catalysed by enoyl-CoA hydratase: I6J10_02900.
(3) (S)-3-Hydroxyhexadecanoyl-CoA <=> 3-Oxopalmitoyl-CoA. (S)-3-Hydroxyhexadecanoyl-CoA + NAD+ <=> 3-Oxopalmitoyl-CoA + NADH + H+ (R04737, EC 1.1.1.35). Catalysed by 3-hydroxyacyl-CoA dehydrogenase: I6J10_10335.
(4) 3-Oxopalmitoyl-CoA <=> Tetradecanoyl-CoA + Acetyl-CoA. Tetradecanoyl-CoA + Acetyl-CoA <=> CoA + 3-Oxopalmitoyl-CoA (R03991, EC 2.3.1.16). Catalysed by acetyl-CoA acyltransferase: I6J10_10330.
(5) Tetradecanoyl-CoA => trans-Tetradec-2-enoyl-CoA. Reaction R03990. No gene is listed for this step.
(6) trans-Tetradec-2-enoyl-CoA <=> (S)-3-Hydroxytetradecanoyl-CoA. (S)-3-Hydroxytetradecanoyl-CoA <=> trans-Tetradec-2-enoyl-CoA + H2O (R04740, EC 4.2.1.17). Catalysed by enoyl-CoA hydratase: I6J10_02900.
(7) (S)-3-Hydroxytetradecanoyl-CoA <=> 3-Oxotetradecanoyl-CoA. (S)-3-Hydroxytetradecanoyl-CoA + NAD+ <=> 3-Oxotetradecanoyl-CoA + NADH (R04739, EC 1.1.1.35). Catalysed by 3-hydroxyacyl-CoA dehydrogenase: I6J10_10335.
(8) 3-Oxotetradecanoyl-CoA <=> Lauroyl-CoA + Acetyl-CoA. Lauroyl-CoA + Acetyl-CoA <=> CoA + 3-Oxotetradecanoyl-CoA (R03858, EC 2.3.1.16). Catalysed by acetyl-CoA acyltransferase: I6J10_10330.
(9) Lauroyl-CoA => 2-trans-Dodecenoyl-CoA. Reaction R03857. No gene is listed for this step.
(10) 2-trans-Dodecenoyl-CoA <=> (S)-3-Hydroxydodecanoyl-CoA. (S)-3-Hydroxydodecanoyl-CoA <=> 2-trans-Dodecenoyl-CoA + H2O (R04170, EC 4.2.1.17). Catalysed by enoyl-CoA hydratase: I6J10_02900.
(11) (S)-3-Hydroxydodecanoyl-CoA <=> 3-Oxododecanoyl-CoA. (S)-3-Hydroxydodecanoyl-CoA + NAD+ <=> 3-Oxododecanoyl-CoA + NADH + H+ (R04741, EC 1.1.1.35). Catalysed by 3-hydroxyacyl-CoA dehydrogenase: I6J10_10335.
(12) 3-Oxododecanoyl-CoA <=> Decanoyl-CoA + Acetyl-CoA. Decanoyl-CoA + Acetyl-CoA <=> CoA + 3-Oxododecanoyl-CoA (R04742, EC 2.3.1.16). Catalysed by acetyl-CoA acyltransferase: I6J10_10330.
(13) Decanoyl-CoA => trans-Dec-2-enoyl-CoA. Reaction R04754. No gene is listed for this step.
(14) trans-Dec-2-enoyl-CoA <=> (S)-Hydroxydecanoyl-CoA. (S)-Hydroxydecanoyl-CoA <=> trans-Dec-2-enoyl-CoA + H2O (R04744, EC 4.2.1.17). Catalysed by enoyl-CoA hydratase: I6J10_02900.
(15) (S)-Hydroxydecanoyl-CoA <=> 3-Oxodecanoyl-CoA. (S)-Hydroxydecanoyl-CoA + NAD+ <=> 3-Oxodecanoyl-CoA + NADH + H+ (R04743, EC 1.1.1.35). Catalysed by 3-hydroxyacyl-CoA dehydrogenase: I6J10_10335.
(16) 3-Oxodecanoyl-CoA <=> Octanoyl-CoA + Acetyl-CoA. Octanoyl-CoA + Acetyl-CoA <=> CoA + 3-Oxodecanoyl-CoA (R03778, EC 2.3.1.16). Catalysed by acetyl-CoA acyltransferase: I6J10_10330.
(17) Octanoyl-CoA => trans-Oct-2-enoyl-CoA. Reaction R03777. No gene is listed for this step.
(18) trans-Oct-2-enoyl-CoA <=> (S)-3-Hydroxyoctanoyl-CoA. (S)-3-Hydroxyoctanoyl-CoA <=> trans-Oct-2-enoyl-CoA + H2O (R04746, EC 4.2.1.17). Catalysed by enoyl-CoA hydratase: I6J10_02900.
(19) (S)-3-Hydroxyoctanoyl-CoA <=> 3-Oxooctanoyl-CoA. (S)-3-Hydroxyoctanoyl-CoA + NAD+ <=> 3-Oxooctanoyl-CoA + NADH + H+ (R04745, EC 1.1.1.35). Catalysed by 3-hydroxyacyl-CoA dehydrogenase: I6J10_10335.
(20) 3-Oxooctanoyl-CoA <=> Hexanoyl-CoA + Acetyl-CoA. Hexanoyl-CoA + Acetyl-CoA <=> CoA + 3-Oxooctanoyl-CoA (R04747, EC 2.3.1.16). Catalysed by acetyl-CoA acyltransferase: I6J10_10330.
(21) Hexanoyl-CoA => trans-Hex-2-enoyl-CoA. Reaction R04751. No gene is listed for this step.
(22) trans-Hex-2-enoyl-CoA <=> (S)-Hydroxyhexanoyl-CoA. Reaction R04749. No gene is listed for this step.
(23) (S)-Hydroxyhexanoyl-CoA <=> 3-Oxohexanoyl-CoA. (S)-Hydroxyhexanoyl-CoA + NAD+ <=> 3-Oxohexanoyl-CoA + NADH + H+ (R04748, EC 1.1.1.35). Catalysed by 3-hydroxyacyl-CoA dehydrogenase: I6J10_10335.
(24) 3-Oxohexanoyl-CoA <=> Butanoyl-CoA + Acetyl-CoA. Acetyl-CoA + Butanoyl-CoA <=> CoA + 3-Oxohexanoyl-CoA (R01177, EC 2.3.1.16, 2.3.1.9). Catalysed by acetyl-CoA C-acetyltransferase: I6J10_02300, I6J10_10570; acetyl-CoA acyltransferase: I6J10_10330.
(25) Butanoyl-CoA => Crotonoyl-CoA. Reaction R01175. No gene is listed for this step.
(26) Crotonoyl-CoA <=> (S)-3-Hydroxybutanoyl-CoA. (S)-3-Hydroxybutanoyl-CoA <=> Crotonoyl-CoA + H2O (R03026, EC 4.2.1.17). Catalysed by enoyl-CoA hydratase: I6J10_02900.
(27) (S)-3-Hydroxybutanoyl-CoA <=> Acetoacetyl-CoA. (S)-3-Hydroxybutanoyl-CoA + NAD+ <=> Acetoacetyl-CoA + NADH + H+ (R01975, EC 1.1.1.35). Catalysed by 3-hydroxyacyl-CoA dehydrogenase: I6J10_10335.
(28) Acetoacetyl-CoA <=> Acetyl-CoA. 2 Acetyl-CoA <=> CoA + Acetoacetyl-CoA (R00238, EC 2.3.1.16, 2.3.1.9). Catalysed by acetyl-CoA C-acetyltransferase: I6J10_02300, I6J10_10570; acetyl-CoA acyltransferase: I6J10_10330.

[Further reactions]
- Hexadecanoic acid <=> Palmitoyl-CoA. ATP + Hexadecanoic acid + CoA <=> AMP + Palmitoyl-CoA + Diphosphate (R01280, EC 6.2.1.3). Catalysed by long-chain-fatty-acid---CoA ligase: I6J10_02295, I6J10_10345.
- Glutaryl-CoA => Crotonoyl-CoA. Glutaryl-CoA + FAD <=> FADH2 + Crotonoyl-CoA + CO2 (R02487, EC 1.3.8.6). Catalysed by glutaryl-CoA dehydrogenase: I6J10_10340.
- Aldehyde <=> Fatty acid. Aldehyde + NAD+ + H2O <=> Fatty acid + NADH + H+ (R00631, EC 1.2.1.3). Catalysed by aldehyde dehydrogenase (NAD+): I6J10_07965.

[Modules complete in this genome]
- beta-Oxidation, acyl-CoA synthesis (M00086)
